Isopentenyl diphosphate biosynthesis via DXP pathway in Leptospira congkakensis

Class: Isoprenoid biosynthesis. Proteins placed by automatic annotation (unreviewed entries).

Sub-pathway: isopentenyl diphosphate from 1-deoxy-D-xylulose 5-phosphate
Step 1 of 6: 1-deoxy-D-xylulose-5-phosphate reductoisomerase (EC 1.1.1.267). Genes: dxr (EHQ69_14300, A0A4Z1AJ93)
  2-C-methyl-D-erythritol 4-phosphate + NADP(+) = 1-deoxy-D-xylulose 5-phosphate + NADPH + H(+) [RHEA:13717]
Step 3 of 6: 4-(cytidine 5'-diphospho)-2-C-methyl-D-erythritol kinase (EC 2.7.1.148). Genes: ispE (EHQ69_06330, A0A4Z1AA67)
  4-CDP-2-C-methyl-D-erythritol + ATP = 4-CDP-2-C-methyl-D-erythritol 2-phosphate + ADP + H(+) [RHEA:18437]
Step 4 of 6: 2-C-methyl-D-erythritol 2,4-cyclodiphosphate synthase (EC 4.6.1.12). Genes: ispF (EHQ69_06720, A0A4Z1AE70)
  4-CDP-2-C-methyl-D-erythritol 2-phosphate = 2-C-methyl-D-erythritol 2,4-cyclic diphosphate + CMP [RHEA:23864]
Step 5 of 6: (E)-4-hydroxy-3-methylbut-2-enyl-diphosphate synthase (flavodoxin) (EC 1.17.7.3); (E)-4-hydroxy-3-methylbut-2-enyl-diphosphate synthase (ferredoxin) (EC 1.17.7.1). Genes: ispG (EHQ69_13580, A0A4Z1AE04)
  (2E)-4-hydroxy-3-methylbut-2-enyl diphosphate + oxidized [flavodoxin] + H2O + 2 H(+) = 2-C-methyl-D-erythritol 2,4-cyclic diphosphate + reduced [flavodoxin] [RHEA:43604]
  (2E)-4-hydroxy-3-methylbut-2-enyl diphosphate + 2 oxidized [2Fe-2S]-[ferredoxin] + H2O = 2-C-methyl-D-erythritol 2,4-cyclic diphosphate + 2 reduced [2Fe-2S]-[ferredoxin] + H(+) [RHEA:26119]
Step 6 of 6: 4-hydroxy-3-methylbut-2-enyl diphosphate reductase (EC 1.17.7.4). Genes: ispH (EHQ69_11905, A0A4Z1A6S1)
  isopentenyl diphosphate + 2 oxidized [2Fe-2S]-[ferredoxin] + H2O = (2E)-4-hydroxy-3-methylbut-2-enyl diphosphate + 2 reduced [2Fe-2S]-[ferredoxin] + 2 H(+) [RHEA:24488]
  dimethylallyl diphosphate + 2 oxidized [2Fe-2S]-[ferredoxin] + H2O = (2E)-4-hydroxy-3-methylbut-2-enyl diphosphate + 2 reduced [2Fe-2S]-[ferredoxin] + 2 H(+) [RHEA:24825]
